Phosphotransferase system (PTS) - Lysobacter soli
KEGG pathway lsol02060
Organism: Lysobacter soli (Prokaryotes > Bacteria > other Gammaproteobacteria > Lysobacter)
Genes are placed on KEGG's reference pathway by orthology. The organism may not use every step.
Class: Environmental Information Processing > Membrane transport

Interactions and regulation (reference wiring, genes placed by orthology):
  Key: -> activation, -| inhibition, => induced expression, =| repressed expression, --- binding, -+- dissociation, ..> indirect effect, -/- lost interaction, ... state change.
  ptsP -> GOY17_14710 [ptsH] (phosphorylation)
  GOY17_14710 [ptsH] -> GOY17_14705 [manXa] (phosphorylation)
  GOY17_14705 [manXa] is linked to D-Mannose 6-phosphate (relation type not given)
  D-Mannose is linked to GOY17_14705 [manXa] (relation type not given)
  Nitrogen is linked to GOY17_14680 [ptsN] (relation type not given)

Genes:
  ptsP (GOY17_14715): phosphoenolpyruvate--protein phosphotransferase [K08483; EC 2.7.3.9]
  GOY17_14710: HPr family phosphocarrier protein [K02784]
  GOY17_14705: PTS fructose IIA subunit family protein [K02793; EC 2.7.1.191]
  GOY17_14680: hypothetical protein [K02806; EC 2.7.1.-]
